Phosphatidylinositol phosphate biosynthesis in Streptosporangium album

Class: Phospholipid metabolism. Proteins placed by automatic annotation (unreviewed entries).

Member. Genes: FHR32_006770 (A0A7W7S1W1)
  a CDP-1,2-diacyl-sn-glycerol + 1D-myo-inositol 3-phosphate = a 1,2-diacyl-sn-glycero-3-phospho-(1D-myo-inositol-3-phosphate) + CMP + H(+) [RHEA:60504]
  1,2-di-(9Z-octadecenoyl)-sn-glycero-3-cytidine-5'-diphosphate + 1D-myo-inositol 3-phosphate = 1,2-di-(9Z-octadecenoyl)-sn-glycero-3-phospho-(1D-myo-inositol-3-phosphate) + CMP + H(+) [RHEA:61216]
